Organism: Eucalyptus grandis
Source: MapMan bin assignment (PLAZA 5.0)

Genes assigned to this bin (36):
Eucgr.C03653, Eucgr.C03880, Eucgr.C03884, Eucgr.F02003, Eucgr.F02192, Eucgr.F03657, Eucgr.F03824, Eucgr.F04325, Eucgr.H05097, Eucgr.H05103, Eucgr.H05105, Eucgr.H05106, Eucgr.H05108, Eucgr.H05109, Eucgr.L01721, LOC104415988, LOC104415991, LOC104415996, LOC104417929, LOC104418933, LOC104429883, LOC104440289, LOC104440291, LOC104440368, LOC104444078,
LOC104446157, LOC104449083, LOC104449217, LOC104450389, LOC104450391, LOC104450529, LOC104450533, LOC104450914, LOC104450915, LOC104451767, LOC104452202

MapMan bin: Solute transport > carrier-mediated transport > APC superfamily > AAAP family > amino acid transporter (AAP)
Identifier: 24.2.3.4.1
Parent bin: Solute transport > carrier-mediated transport > APC superfamily > AAAP family
